Protoheme biosynthesis in Roseovarius faecimaris

Class: Porphyrin-containing compound metabolism. Proteins placed by automatic annotation (unreviewed entries).

Sub-pathway: protoheme from protoporphyrin-IX
Step 1 of 1: protoporphyrin ferrochelatase (EC 4.98.1.1); coproporphyrin ferrochelatase (EC 4.99.1.9). Genes: hemH (EI983_18340, A0A6I6ITP2)
  heme b + 2 H(+) = protoporphyrin IX + Fe(2+) [RHEA:22584]
  Fe-coproporphyrin III + 2 H(+) = coproporphyrin III + Fe(2+) [RHEA:49572]
